One subsystem of EMBL GEMs Dissulfuribacter thermophilus S69, a genome-scale metabolic model of Dissulfuribacter thermophilus S69: 18 reactions and 6 genes.
The model file names no subsystems; reactions are grouped by the subsystem or pathway that their identifiers have in BiGG, VMH, KEGG or MetaCyc, so a group may be only a fragment of its pathway.

- 3-Methylbutanoic acid [extracellular space] <-> 3-Methylbutanoic acid [periplasm]. 3-methylbutanoic acid transport via diffusion (extracellular to periplasm), encoded by WP_067617726.1.
- Dodecanoate (n-C12:0) [extracellular space] -> Dodecanoate (n-C12:0) [periplasm]. Fatty acid (dodecanoate) transport via facilitated irreversible diffusion (extracellular to periplasm), encoded by WP_067615614.1.
- Fe-enterobactin [extracellular space] + H+ [periplasm] -> H+ [cytosol] + Fe-enterobactin [periplasm]. Fe-enterobactin transport via ton system (extracellular), no gene assigned.
- Hexadecanoate (n-C16:0) [extracellular space] -> Hexadecanoate (n-C16:0) [periplasm]. Hexadecanoate transport via facilitated irreversible diffusion (extracellular to periplasm), encoded by WP_067615614.1.
- Hexadecenoate (n-C16:1) [extracellular space] -> Hexadecenoate (n-C16:1) [periplasm]. Hexadecenoate transport via facilitated irreversible diffusion (extracellular to periplasm), encoded by WP_067615614.1.
- KDO(2)-lipid IV(A) [periplasm] -> KDO(2)-lipid IV(A) [extracellular space]. KDO(2)-lipid IV A transport via vector (periplasm to extracellular), no gene assigned.
- Octadecanoate (n-C18:0) [extracellular space] -> Octadecanoate (n-C18:0) [periplasm]. Octadecanoate transport via facilitated irreversible diffusion (extracellular to periplasm), encoded by WP_067615614.1.
- Octadecenoate (n-C18:1) [extracellular space] -> Octadecenoate (n-C18:1) [periplasm]. Octadecenoate (n-C18:1) transport via facilitated irreversible diffusion (extracellular to periplasm), encoded by WP_067615614.1.
- Oxalate [extracellular space] <-> Oxalate [periplasm]. Oxalate:Formate antiporter (extracellular to periplasm), encoded by WP_067617726.1.
- Protoheme [periplasm] -> Protoheme [extracellular space]. Protoheme transport irreversible out via diffusion (periplasm to extracellular), no gene assigned.
- Toluene [extracellular space] <-> Toluene [periplasm]. Toluene  outer membrane porin transport, encoded by WP_067617726.1.
- Tetradecanoate (n-C14:0) [extracellular space] -> Tetradecanoate (n-C14:0) [periplasm]. Tetradecanoate transport via facilitated irreversible diffusion (extracellular to periplasm), encoded by WP_067615614.1.
- Tetradecenoate (n-C14:1) [extracellular space] -> Tetradecenoate (n-C14:1) [periplasm]. Tetradecenoate transport via facilitated irreversible diffusion (extracellular to periplasm), encoded by WP_067615614.1.
- Uridine [extracellular space] <-> Uridine [periplasm]. Uridine transport via diffusion (extracellular to periplasm), no gene assigned.
- Novobiocin [extracellular space] <-> Novobiocin [periplasm]. Novobiocin transport via diffusion (extracellular to periplasm), spontaneous (no gene).
- H+ [periplasm] + Novobiocin [periplasm] -> H+ [cytosol] + Novobiocin [extracellular space]. Novobiocin transport via TolC system, encoded by (WP_067615931.1 and WP_067615933.1 and WP_067620249.1) or (WP_067615931.1 and WP_067617451.1 and WP_067620249.1).
- Rifampin [extracellular space] <-> Rifampin [periplasm]. Rifampin transport via diffusion (extracellular to periplasm), spontaneous (no gene).
- H+ [periplasm] + Rifampin [periplasm] -> H+ [cytosol] + Rifampin [extracellular space]. Rifampin transport via TolC system, encoded by (WP_067615931.1 and WP_067615933.1 and WP_067620249.1) or (WP_067615931.1 and WP_067617451.1 and WP_067620249.1).

Subsystem: Transport, Outer Membrane